Chorismate biosynthesis in Streptococcus intermedius B196

Class: Metabolic intermediate biosynthesis. Proteins placed by automatic annotation (unreviewed entries).

Sub-pathway: chorismate from D-erythrose 4-phosphate and phosphoenolpyruvate
Step 1 of 7: 3-deoxy-7-phosphoheptulonate synthase (EC 2.5.1.54). Genes: aroG (SIR_1482, T1ZFW0)
  D-erythrose 4-phosphate + phosphoenolpyruvate + H2O = 7-phospho-2-dehydro-3-deoxy-D-arabino-heptonate + phosphate [RHEA:14717]
Step 2 of 7: 3-dehydroquinate synthase (EC 4.2.3.4). Genes: aroB (SIR_1013, T1ZES8)
  7-phospho-2-dehydro-3-deoxy-D-arabino-heptonate = 3-dehydroquinate + phosphate [RHEA:21968]
Step 3 of 7: 3-dehydroquinate dehydratase (EC 4.2.1.10). Genes: aroD (SIR_1015, T1ZFZ5)
  3-dehydroquinate = 3-dehydroshikimate + H2O [RHEA:21096]
Step 4 of 7: shikimate dehydrogenase (NADP(+)) (EC 1.1.1.25). Genes: aroE (SIR_1014, T1ZF86)
  shikimate + NADP(+) = 3-dehydroshikimate + NADPH + H(+) [RHEA:17737]
Step 5 of 7: shikimate kinase (EC 2.7.1.71). Genes: aroK (SIR_1006, T1ZEK9)
  shikimate + ATP = 3-phosphoshikimate + ADP + H(+) [RHEA:13121]
Step 6 of 7: 3-phosphoshikimate 1-carboxyvinyltransferase (EC 2.5.1.19). Genes: aroA (SIR_1007, T1ZDQ3)
  3-phosphoshikimate + phosphoenolpyruvate = 5-O-(1-carboxyvinyl)-3-phosphoshikimate + phosphate [RHEA:21256]
Step 7 of 7: chorismate synthase (EC 4.2.3.5). Genes: aroC (SIR_1012, T1ZDQ8)
  5-O-(1-carboxyvinyl)-3-phosphoshikimate = chorismate + phosphate [RHEA:21020]
